Molybdopterin biosynthesis in Aquimixticola soesokkakensis

Class: Cofactor biosynthesis. Proteins placed by automatic annotation (unreviewed entries).

Member: molybdopterin synthase (EC 2.8.1.12). Genes: moaE (AQS8620_03119, A0A1Y5TLQ1)
  2 [molybdopterin-synthase sulfur-carrier protein]-C-terminal-Gly-aminoethanethioate + cyclic pyranopterin phosphate + H2O = molybdopterin + 2 [molybdopterin-synthase sulfur-carrier protein]-C-terminal Gly-Gly + 2 H(+) [RHEA:26333]
Member: molybdopterin molybdotransferase (EC 2.10.1.1). Genes: moeA_2 (AQS8620_03044, A0A1Y5TMX2)
  adenylyl-molybdopterin + molybdate = Mo-molybdopterin + AMP + H(+) [RHEA:35047]
Member: molybdopterin molybdotransferase (EC 2.10.1.1); molybdenum cofactor guanylyltransferase (EC 2.7.7.77). Genes: moeA_1 (AQS8620_00598, A0A1Y5RNK3)
  adenylyl-molybdopterin + molybdate = Mo-molybdopterin + AMP + H(+) [RHEA:35047]
  Mo-molybdopterin + GTP + H(+) = Mo-molybdopterin guanine dinucleotide + diphosphate [RHEA:34243]
Member: GTP 3',8-cyclase (EC 4.1.99.22). Genes: moaA (AQS8620_00982, A0A1Y5S252)
  GTP + AH2 + S-adenosyl-L-methionine = (8S)-3',8-cyclo-7,8-dihydroguanosine 5'-triphosphate + 5'-deoxyadenosine + L-methionine + A + H(+) [RHEA:49576]
Member: cyclic pyranopterin monophosphate synthase (EC 4.6.1.17). Genes: moaC (AQS8620_03043, A0A1Y5TQ68)
  (8S)-3',8-cyclo-7,8-dihydroguanosine 5'-triphosphate = cyclic pyranopterin phosphate + diphosphate [RHEA:49580]
Other members. Genes: moaB (AQS8620_00588, A0A1Y5RN03)
